Organism: Sapientia aquatica. Proteins placed by automatic annotation (unreviewed entries).

Sub-pathway: L-glutamate and succinate from L-arginine
Step 2 of 5: N-succinylarginine dihydrolase (EC 3.5.3.23). Genes: astB (E2I14_07045, A0A4R5W499)
  N(2)-succinyl-L-arginine + 2 H2O + 2 H(+) = N(2)-succinyl-L-ornithine + 2 NH4(+) + CO2 [RHEA:19533]
Step 4 of 5: succinylglutamate-semialdehyde dehydrogenase (EC 1.2.1.71). Genes: astD (E2I14_07040, A0A4R5W466)
  N-succinyl-L-glutamate 5-semialdehyde + NAD(+) + H2O = N-succinyl-L-glutamate + NADH + 2 H(+) [RHEA:10812]

Pathway: L-arginine degradation via AST pathway (amino-acid degradation) in Sapientia aquatica.
